L-leucine biosynthesis in Sporobacter termitidis DSM 10068

Class: Amino-acid biosynthesis. Proteins placed by automatic annotation (unreviewed entries).

Sub-pathway: L-leucine from 3-methyl-2-oxobutanoate
Step 1 of 4: 2-isopropylmalate synthase (EC 2.3.3.13). Genes: leuA (SAMN02745823_03720, A0A1M5ZGV2)
  3-methyl-2-oxobutanoate + acetyl-CoA + H2O = (2S)-2-isopropylmalate + CoA + H(+) [RHEA:21524]
Step 2 of 4: 3-isopropylmalate dehydratase (EC 4.2.1.33). Genes: leuC (SAMN02745823_03145, A0A1M5Z3I3), leuD (SAMN02745823_03144, A0A1M5Z448), leuD (SAMN02745823_03717, A0A1M5ZGM4), leuC (SAMN02745823_03718, A0A1M5ZGR5)
  (2R,3S)-3-isopropylmalate = (2S)-2-isopropylmalate [RHEA:32287]
Step 3 of 4: 3-isopropylmalate dehydrogenase (EC 1.1.1.85). Genes: leuB (SAMN02745823_03716, A0A1M5ZGX8)
  (2R,3S)-3-isopropylmalate + NAD(+) = 4-methyl-2-oxopentanoate + CO2 + NADH [RHEA:32271]
Step 4 of 4: branched-chain-amino-acid transaminase (EC 2.6.1.42). Genes: SAMN02745823_03289 (A0A1M5Z6K7)
  L-isoleucine + 2-oxoglutarate = (S)-3-methyl-2-oxopentanoate + L-glutamate [RHEA:24801]
  L-valine + 2-oxoglutarate = 3-methyl-2-oxobutanoate + L-glutamate [RHEA:24813]
  L-leucine + 2-oxoglutarate = 4-methyl-2-oxopentanoate + L-glutamate [RHEA:18321]
